# Sulfur relay system - Cucurbita maxima (winter squash)
KEGG pathway cmax04122
Organism: Cucurbita maxima (winter squash) (Eukaryotes > Plants > Eudicots > Cucumber family)
Derived from the reference map by orthology, which does not show that the pathway is active here.
Class: Genetic Information Processing > Folding, sorting and degradation

Ubiquitin and ubiquitin-like proteins (Ubls) are signalling messengers that control many cellular functions, such as cell proliferation, apoptosis, and DNA repair. It is suggested that Ub-protein modification evolved from prokaryotic sulfurtransfer systems. Molybdenum cofactor (Moco) and thiamin are sulfur-containing cofactors whose biosynthesis includes a key sulfur transfer step that uses unique sulfur carrier proteins, MoaD and ThiS. Ubiquitin, MoaD, and ThiS are all structurally related proteins whose C-termini are activated through adenylation by homologous E1-like enzymes. s2T biosynthesis may share similar chemistry with Moco and thiamin synthesis. In Saccharomyces cerevisiae, Urm1 and Uba4 function as part of a ubl protein conjugation system, though they have sequence homology to bacterial sulfur-transfer enzymes and the ability to function in sulfur transfer.

## Interactions and regulation (reference wiring, genes placed by orthology)
Key: -> activation, -| inhibition, => induced expression, =| repressed expression, --- binding, -+- dissociation, ..> indirect effect, -/- lost interaction, ... state change.
111496923 [iscS]/111477853 [iscS] -> 111480542 [TST]/111482701 [TST]
111480542 [TST]/111482701 [TST] -> 111500309 [MOCS3]
111496254 [CTU1] -> 111470013 [CTU2]
111496923 [iscS]/111477853 [iscS] -> 111500309 [MOCS3]
111499031 [URM1]/111494196 [URM1] -> 111500309 [MOCS3]
111490770 [MOCS2B] --- 111500309 [MOCS3]; 111471951 [MOCS2A]

## Genes
111496923: cysteine desulfurase, mitochondrial [K04487; EC 2.8.1.7]
111477853: cysteine desulfurase, mitochondrial-like isoform X1 [K04487; EC 2.8.1.7]
111480542: thiosulfate/3-mercaptopyruvate sulfurtransferase 1, mitochondrial-like isoform X1 [K01011; EC 2.8.1.1, 2.8.1.2]
111482701: thiosulfate/3-mercaptopyruvate sulfurtransferase 1, mitochondrial-like [K01011; EC 2.8.1.1, 2.8.1.2]
111499031: ubiquitin-related modifier 1 homolog 2-like isoform X1 [K12161]
111494196: ubiquitin-related modifier 1 homolog 2 [K12161]
111500309: adenylyltransferase and sulfurtransferase MOCS3 [K11996; EC 2.7.7.80, 2.8.1.11]
111496254: cytoplasmic tRNA 2-thiolation protein 1 [K14168; EC 2.7.7.-]
111470013: cytoplasmic tRNA 2-thiolation protein 2 [K14169]
111471951: molybdopterin synthase sulfur carrier subunit [K21232]
111490770: molybdopterin synthase catalytic subunit [K03635; EC 2.8.1.12]
111488399: GTP 3',8-cyclase, mitochondrial [K03639; EC 4.1.99.22]
111498172: cyclic pyranopterin monophosphate synthase, mitochondrial isoform X1 [K03637; EC 4.6.1.17]
